Selenocysteinyl-tRNA(Sec) biosynthesis in Oreotrochilus melanogaster

Class: Aminoacyl-tRNA biosynthesis. Proteins placed by automatic annotation (unreviewed entries).

Sub-pathway: selenocysteinyl-tRNA(Sec) from L-seryl-tRNA(Sec) (archaeal/eukaryal route)
Step 2 of 2: O-phospho-L-seryl-tRNA(Sec):L-selenocysteinyl-tRNA synthase (EC 2.9.1.2). Genes: Sepsecs (OREMEL_R04307, A0A7L3MZ63)
  O-phospho-L-seryl-tRNA(Sec) + selenophosphate + H2O = L-selenocysteinyl-tRNA(Sec) + 2 phosphate [RHEA:25041]
